Organism: Shinella granuli. Proteins placed by automatic annotation (unreviewed entries).

Sub-pathway: (S)-dihydroorotate from bicarbonate
Step 1 of 3: carbamoyl-phosphate synthase (glutamine-hydrolyzing) (EC 6.3.5.5); glutaminase (EC 3.5.1.2). Genes: carA (EV665_101203, A0A4R2D9D9)
  hydrogencarbonate + L-glutamine + 2 ATP + H2O = carbamoyl phosphate + L-glutamate + 2 ADP + phosphate + 2 H(+) [RHEA:18633]
  L-glutamine + H2O = L-glutamate + NH4(+) [RHEA:15889]
Step 1 of 3: carbamoyl-phosphate synthase (glutamine-hydrolyzing) (EC 6.3.5.5); carbamoyl-phosphate synthase (ammonia) (EC 6.3.4.16). Genes: carB (EV665_101188, A0A4R2D7X5)
  hydrogencarbonate + L-glutamine + 2 ATP + H2O = carbamoyl phosphate + L-glutamate + 2 ADP + phosphate + 2 H(+) [RHEA:18633]
  hydrogencarbonate + NH4(+) + 2 ATP = carbamoyl phosphate + 2 ADP + phosphate + 2 H(+) [RHEA:18029]
Step 2 of 3: aspartate carbamoyltransferase (EC 2.1.3.2). Genes: pyrB (EV665_102476, A0A4R2D4U7)
  carbamoyl phosphate + L-aspartate = N-carbamoyl-L-aspartate + phosphate + H(+) [RHEA:20013]
Step 3 of 3: dihydroorotase (EC 3.5.2.3). Genes: pyrC (EV665_10430, A0A4R2CX75)
  (S)-dihydroorotate + H2O = N-carbamoyl-L-aspartate + H(+) [RHEA:24296]

Sub-pathway: orotate from (S)-dihydroorotate (quinone route)
Step 1 of 1: dihydroorotate dehydrogenase (quinone) (EC 1.3.5.2). Genes: pyrD (EV665_104309, A0A4R2CZ46)
  (S)-dihydroorotate + a quinone = orotate + a quinol [RHEA:30187]

Sub-pathway: UMP from orotate
Step 1 of 2: orotate phosphoribosyltransferase (EC 2.4.2.10). Genes: pyrE (EV665_104245, A0A4V2RJ25)
  orotidine 5'-phosphate + diphosphate = orotate + 5-phospho-alpha-D-ribose 1-diphosphate [RHEA:10380]
Step 2 of 2: orotidine-5'-phosphate decarboxylase (EC 4.1.1.23). Genes: pyrF (EV665_104130, A0A4R2CXM8)
  orotidine 5'-phosphate + H(+) = UMP + CO2 [RHEA:11596]

Pathway: UMP biosynthesis via de novo pathway (pyrimidine metabolism) in Shinella granuli.
